Organism: Rattus norvegicus (translated from human by orthology)

Regulation collected from pathway and interaction resources:
A0A0G2JSI8 regulates transcription of [this gene product] [HTRIdb; PMID 20610535]
Binding partners, no direction known: Nsf [HINT, HPRD, SPIKE; PMID 12554740, 20562859, 33961781, 35271311]; Stx8 [HPRD, SPIKE; PMID 10683148, 16189514]

Target: Napg
Identifier: A0A0G2K350